Organism: Teredinibacter turnerae T7901. Proteins placed by automatic annotation (unreviewed entries).

Sub-pathway: (R)-lactate from methylglyoxal
Step 1 of 2: lactoylglutathione lyase (EC 4.4.1.5). Genes: gloA (TERTU_2980, C5BNI6)
  (R)-S-lactoylglutathione = methylglyoxal + glutathione [RHEA:19069]
Step 2 of 2: hydroxyacylglutathione hydrolase (EC 3.1.2.6). Genes: gloB (TERTU_2109, C5BJA4)
  an S-(2-hydroxyacyl)glutathione + H2O = a 2-hydroxy carboxylate + glutathione + H(+) [RHEA:21864]

Pathway: methylglyoxal degradation (secondary metabolite metabolism) in Teredinibacter turnerae T7901.
